L-isoleucine biosynthesis in Pseudonocardia hydrocarbonoxydans

Class: Amino-acid biosynthesis. Proteins placed by automatic annotation (unreviewed entries).

Sub-pathway: 2-oxobutanoate from L-threonine
Step 1 of 1: threonine ammonia-lyase (EC 4.3.1.19). Genes: ilvA_1 (PHY01_21890, A0A4Y3WRC0)
  L-threonine = 2-oxobutanoate + NH4(+) [RHEA:22108]

Sub-pathway: 2-oxobutanoate from pyruvate
Step 1 of 3: (R)-citramalate synthase (EC 2.3.3.21). Genes: leuA_1 (PHY01_14610, A0A4Y3WKY0)
  pyruvate + acetyl-CoA + H2O = (3R)-citramalate + CoA + H(+) [RHEA:19045]

Sub-pathway: L-isoleucine from 2-oxobutanoate
Step 1 of 4: acetolactate synthase (EC 2.2.1.6). Genes: ilvH (PHY01_14710, A0A4Y3WKZ1), ilvB_1 (PHY01_14720, A0A4Y3WMU4)
  2 pyruvate + H(+) = (2S)-2-acetolactate + CO2 [RHEA:25249]
Step 2 of 4: ketol-acid reductoisomerase (NADP(+)) (EC 1.1.1.86); ketol-acid reductoisomerase [NAD(P)(+)] (EC 1.1.1.383). Genes: ilvC (PHY01_14700, A0A4Y3WJQ8)
  (2R)-2,3-dihydroxy-3-methylbutanoate + NADP(+) = (2S)-2-acetolactate + NADPH + H(+) [RHEA:22068]
  (2R,3R)-2,3-dihydroxy-3-methylpentanoate + NADP(+) = (S)-2-ethyl-2-hydroxy-3-oxobutanoate + NADPH + H(+) [RHEA:13493]
Step 3 of 4: dihydroxy-acid dehydratase (EC 4.2.1.9). Genes: ilvD (PHY01_14740, A0A4Y3WLS2)
  (2R)-2,3-dihydroxy-3-methylbutanoate = 3-methyl-2-oxobutanoate + H2O [RHEA:24809]
  (2R,3R)-2,3-dihydroxy-3-methylpentanoate = (S)-3-methyl-2-oxopentanoate + H2O [RHEA:27694]
Step 3 of 4: dihydroxy-acid dehydratase (EC 4.2.1.9). Genes: ilvD (PHY01_05680, A0A4Y3WHS3)
  (2R,3R)-2,3-dihydroxy-3-methylpentanoate = (S)-3-methyl-2-oxopentanoate + H2O [RHEA:27694]
  (2R)-2,3-dihydroxy-3-methylbutanoate = 3-methyl-2-oxobutanoate + H2O [RHEA:24809]
Step 4 of 4: branched-chain-amino-acid transaminase (EC 2.6.1.42). Genes: ilvE (PHY01_39570, A0A4Y3WSA5)
  L-leucine + 2-oxoglutarate = 4-methyl-2-oxopentanoate + L-glutamate [RHEA:18321]
  L-isoleucine + 2-oxoglutarate = (S)-3-methyl-2-oxopentanoate + L-glutamate [RHEA:24801]
  L-valine + 2-oxoglutarate = 3-methyl-2-oxobutanoate + L-glutamate [RHEA:24813]

Not placed at a step:
Other members. Genes: ilvA_2 (PHY01_29320, A0A4Y3WS97)
